Organism: Mycolicibacterium moriokaense. Proteins placed by automatic annotation (unreviewed entries).

Other members. Genes: C8E89_101337 (A0A318HND9)

Pathway: cell wall polysaccharide biosynthesis (cell wall biogenesis) in Mycolicibacterium moriokaense.
